Cellular respiration > oxidative phosphorylation > ATP synthase complex > assembly
Beta vulgaris subsp. vulgaris, MapMan bin assignment (MapMan store resource 534)

Identifier: 2.4.6.3
Parent bin: Cellular respiration > oxidative phosphorylation > ATP synthase complex
Child terms with annotated genes: Cellular respiration > oxidative phosphorylation > ATP synthase complex > assembly > chaperone (ATP10) (1); Cellular respiration > oxidative phosphorylation > ATP synthase complex > assembly > chaperone (ATP11) (1); Cellular respiration > oxidative phosphorylation > ATP synthase complex > assembly > chaperone (ATP12) (3)

Cellular respiration > oxidative phosphorylation > ATP synthase complex > assembly > chaperone (ATP10) (1):
bv9_210700_xrdu

Cellular respiration > oxidative phosphorylation > ATP synthase complex > assembly > chaperone (ATP11) (1):
- bv1_020390_rmjk

Cellular respiration > oxidative phosphorylation > ATP synthase complex > assembly > chaperone (ATP12) (3):
bv5_108850_zwnq, bv5_119950_nkzs, bv9_225990_nham
